Aminosugar metabolism in Kallipyga gabonensis DSM 100575
Subsystem of AGORA2 Kallipyga gabonensis DSM 100575, a genome-scale metabolic model of Kallipyga gabonensis DSM 100575, version 2.01. It holds 8 reactions and 5 genes.
Reactions are grouped by the subsystem they have in other AGORA2 strains.

- N-acetyl-D-glucosamine <=> N-acetyl-D-mannosamine in the cytoplasm. N-Acetylglucosamine 2-Epimerase (EC 5.1.3.8), encoded by BN2373_RS02345.
- N-Acetyl-D-glucosamine 1-phosphate + H+ + UTP => Diphosphate + UDP-N-acetyl-alpha-D-glucosamine(2-) in the cytoplasm. UDP-N-Acetylglucosamine Diphosphorylase (EC 2.7.7.23), encoded by BN2373_RS07300 and BN2373_RS07300.
- UDP-N-acetyl-alpha-D-glucosamine(2-) <=> UDP-N-acetyl-D-mannosamine in the cytoplasm. UDP-N-acetylglucosamine 2-epimerase (EC 5.1.3.14), no gene assigned.
- UDP-N-acetyl-D-mannosamine + Undecaprenyl diphospho N-acetyl-glucosamine <=> N-Acetyl-beta-D-mannosaminyl-1,4-N-acetyl-D- glucosaminyldiphosphoundecaprenol + H+ + UDP in the cytoplasm. beta-1,4-N-acetylmannosaminyltransferase (EC 2.4.1.187), no gene assigned.
- UDP-N-acetyl-alpha-D-glucosamine(2-) <=> UDP-N-acetyl-D-galactosamine(2-) in the cytoplasm. UDP-N-Acetylglucosamine 4-Epimerase (EC 5.1.3.7), no gene assigned.
- Phosphoenolpyruvate + UDP-N-acetyl-alpha-D-glucosamine(2-) <=> phosphate + UDP-N-acetyl-3-O-(1-carboxyvinyl)-D-glucosamine in the cytoplasm. UDP-N-acetylglucosamine 1-carboxyvinyltransferase (EC 2.5.1.7), encoded by BN2373_RS02770.
- D-Glucosamine 6-phosphate + H2O => D-Fructose 6-phosphate + Ammonium in the cytoplasm. Glucosamine-6-Phosphate Deaminase (EC 3.5.99.6), encoded by BN2373_RS04660.
- D-Fructose 6-phosphate + L-glutamine => D-Glucosamine 6-phosphate + L-glutamate in the cytoplasm. Glutamine-Fructose-6-Phosphate Transaminase (EC 2.6.1.16), encoded by BN2373_RS00320.